Aminoacyl-tRNA biosynthesis - Paragemmobacter aquarius
KEGG pathway geh00970
Organism: Paragemmobacter aquarius (Prokaryotes > Bacteria > Alphaproteobacteria > Paragemmobacter)
Genes are placed on KEGG's reference pathway by orthology. The organism may not use every step.
Class: Genetic Information Processing > Translation

Reactions:
- L-Tyrosine => L-Tyrosyl-tRNA(Tyr). ATP + L-Tyrosine + tRNA(Tyr) <=> AMP + Diphosphate + L-Tyrosyl-tRNA(Tyr) (R02918, EC 6.1.1.1). Catalysed by tyrosyl-tRNA synthetase: HYN69_10815.
- L-Alanine => L-Alanyl-tRNA. ATP + L-Alanine + tRNA(Ala) <=> AMP + Diphosphate + L-Alanyl-tRNA (R03038, EC 6.1.1.7). Catalysed by alanyl-tRNA synthetase: HYN69_08335.
- L-Arginine => L-Arginyl-tRNA(Arg). ATP + L-Arginine + tRNA(Arg) <=> AMP + Diphosphate + L-Arginyl-tRNA(Arg) (R03646, EC 6.1.1.19). Catalysed by arginyl-tRNA synthetase: HYN69_07915.
- L-Asparaginyl-tRNA(Asn) => L-Aspartyl-tRNA(Asn). L-Asparaginyl-tRNA(Asn) + L-Glutamate + Orthophosphate + ADP <=> L-Aspartyl-tRNA(Asn) + L-Glutamine + ATP + H2O (R04212, EC 6.3.5.6). Catalysed by aspartyl-tRNA(Asn)/glutamyl-tRNA(Gln) amidotransferase subunit A: HYN69_00280, HYN69_10340, gatA (HYN69_12125); aspartyl-tRNA(Asn)/glutamyl-tRNA(Gln) amidotransferase subunit B: gatB (HYN69_07255); aspartyl-tRNA(Asn)/glutamyl-tRNA(Gln) amidotransferase subunit C: HYN69_12130.
- L-Cysteine => L-Cysteinyl-tRNA(Cys). ATP + L-Cysteine + tRNA(Cys) <=> AMP + Diphosphate + L-Cysteinyl-tRNA(Cys) (R03650, EC 6.1.1.16). Catalysed by cysteinyl-tRNA synthetase: HYN69_08020.
- Glutaminyl-tRNA => L-Glutamyl-tRNA(Gln). Glutaminyl-tRNA + L-Glutamate + Orthophosphate + ADP <=> L-Glutamyl-tRNA(Gln) + L-Glutamine + ATP + H2O (R03905, EC 6.3.5.7). Catalysed by aspartyl-tRNA(Asn)/glutamyl-tRNA(Gln) amidotransferase subunit A: HYN69_00280, HYN69_10340, gatA; aspartyl-tRNA(Asn)/glutamyl-tRNA(Gln) amidotransferase subunit B: gatB; aspartyl-tRNA(Asn)/glutamyl-tRNA(Gln) amidotransferase subunit C: HYN69_12130.
- Glycine => Glycyl-tRNA(Gly). ATP + Glycine + tRNA(Gly) <=> AMP + Diphosphate + Glycyl-tRNA(Gly) (R03654, EC 6.1.1.14). Catalysed by glycyl-tRNA synthetase alpha chain: HYN69_11425; glycyl-tRNA synthetase beta chain: HYN69_11410.
- L-Histidine => L-Histidyl-tRNA(His). ATP + L-Histidine + tRNA(His) <=> AMP + Diphosphate + L-Histidyl-tRNA(His) (R03655, EC 6.1.1.21). Catalysed by histidyl-tRNA synthetase: HYN69_00710.
- L-Isoleucine => L-Isoleucyl-tRNA(Ile). ATP + L-Isoleucine + tRNA(Ile) <=> AMP + Diphosphate + L-Isoleucyl-tRNA(Ile) (R03656, EC 6.1.1.5). Catalysed by isoleucyl-tRNA synthetase: HYN69_03195.
- L-Leucine => L-Leucyl-tRNA. ATP + L-Leucine + tRNA(Leu) <=> AMP + Diphosphate + L-Leucyl-tRNA (R03657, EC 6.1.1.4). Catalysed by leucyl-tRNA synthetase: HYN69_16550.
- L-Lysine => L-Lysyl-tRNA. ATP + L-Lysine + tRNA(Lys) <=> AMP + Diphosphate + L-Lysyl-tRNA (R03658, EC 6.1.1.6). Catalysed by lysyl-tRNA synthetase, class I: HYN69_15550.
- L-Methionine => L-Methionyl-tRNA. ATP + L-Methionine + tRNA(Met) <=> AMP + Diphosphate + L-Methionyl-tRNA (R03659, EC 6.1.1.10). Catalysed by methionyl-tRNA synthetase: HYN69_04850.
- L-Methionyl-tRNA + 10-Formyltetrahydrofolate <=> Tetrahydrofolate + N-Formylmethionyl-tRNA (R03940, EC 2.1.2.9). Catalysed by methionyl-tRNA formyltransferase: HYN69_14175, HYN69_18060.
- L-Phenylalanine => L-Phenylalanyl-tRNA(Phe). ATP + L-Phenylalanine + tRNA(Phe) <=> AMP + Diphosphate + L-Phenylalanyl-tRNA(Phe) (R03660, EC 6.1.1.20). Catalysed by phenylalanyl-tRNA synthetase alpha chain: HYN69_16205; phenylalanyl-tRNA synthetase beta chain: HYN69_16210.
- L-Proline => L-Prolyl-tRNA(Pro). ATP + L-Proline + tRNA(Pro) <=> AMP + Diphosphate + L-Prolyl-tRNA(Pro) (R03661, EC 6.1.1.15). Catalysed by prolyl-tRNA synthetase: HYN69_05010.
- L-Serine => L-Seryl-tRNA(Ser). ATP + L-Serine + tRNA(Ser) <=> AMP + Diphosphate + L-Seryl-tRNA(Ser) (R03662, EC 6.1.1.11). Catalysed by seryl-tRNA synthetase: HYN69_11150.
- L-Threonine => L-Threonyl-tRNA(Thr). ATP + L-Threonine + tRNA(Thr) <=> AMP + Diphosphate + L-Threonyl-tRNA(Thr) (R03663, EC 6.1.1.3). Catalysed by threonyl-tRNA synthetase: HYN69_03745.
- L-Tryptophan => L-Tryptophanyl-tRNA(Trp). ATP + L-Tryptophan + tRNA(Trp) <=> AMP + Diphosphate + L-Tryptophanyl-tRNA(Trp) (R03664, EC 6.1.1.2). Catalysed by tryptophanyl-tRNA synthetase: trpS (HYN69_14980).
- L-Valine => L-Valyl-tRNA(Val). ATP + L-Valine + tRNA(Val) <=> AMP + Diphosphate + L-Valyl-tRNA(Val) (R03665, EC 6.1.1.9). Catalysed by valyl-tRNA synthetase: HYN69_07270.
- L-Aspartate => L-Aspartyl-tRNA(Asp). tRNA(Asp) + L-Aspartate + ATP <=> L-Aspartyl-tRNA(Asp) + Diphosphate + AMP (R05577, EC 6.1.1.12). Catalysed by aspartyl-tRNA synthetase: HYN69_12855.
- L-Glutamate => L-Glutamyl-tRNA(Glu). tRNA(Glu) + L-Glutamate + ATP <=> L-Glutamyl-tRNA(Glu) + Diphosphate + AMP (R05578, EC 6.1.1.17). Catalysed by glutamyl-tRNA synthetase: HYN69_13665, HYN69_07320.
- L-Serine => L-Seryl-tRNA(Sec). ATP + L-Serine + tRNA(Sec) <=> AMP + Diphosphate + L-Seryl-tRNA(Sec) (R08218, EC 6.1.1.11). Catalysed by seryl-tRNA synthetase: HYN69_11150.

Other genes on the map:
- HYN69_13620: tRNA-Ala [K14218]
- HYN69_13190: tRNA-Ala [K14218]
- HYN69_00335: tRNA-Ala [K14218]
- HYN69_06255: tRNA-Ala [K14218]
- HYN69_18960: tRNA-Ala [K14218]
- HYN69_02205: tRNA-Arg [K14219]
- HYN69_08250: tRNA-Arg [K14219]
- HYN69_00050: tRNA-Arg [K14219]
- HYN69_12600: tRNA-Arg [K14219]
- HYN69_10235: tRNA-Asn [K14220]
- HYN69_07665: tRNA-Asp [K14221]
- HYN69_07670: tRNA-Asp [K14221]
- HYN69_10475: tRNA-Cys [K14222]
- HYN69_08650: tRNA-Gln [K14223]
- HYN69_04155: tRNA-Glu [K14224]
- HYN69_07570: tRNA-Glu [K14224]
- HYN69_04310: tRNA-Gly [K14225]
- HYN69_12780: tRNA-Gly [K14225]
- HYN69_04320: tRNA-Gly [K14225]
- HYN69_08785: tRNA-Gly [K14225]
- HYN69_10710: tRNA-His [K14226]
- HYN69_00340: tRNA-Ile [K14227]
- HYN69_06260: tRNA-Ile [K14227]
- HYN69_18965: tRNA-Ile [K14227]
- HYN69_11035: tRNA-Leu [K14228]
- HYN69_16930: tRNA-Leu [K14228]
- HYN69_09170: tRNA-Leu [K14228]
- HYN69_11290: tRNA-Leu [K14228]
- HYN69_00080: tRNA-Lys [K14229]
- HYN69_00355: tRNA-Met [K14230]
- HYN69_06275: tRNA-Met [K14230]
- HYN69_07015: tRNA-Met [K14230]
- HYN69_14510: tRNA-Met [K14230]
- HYN69_18980: tRNA-Met [K14230]
- HYN69_03015: tRNA-Phe [K14231]
- HYN69_01360: tRNA-Pro [K14232]
- HYN69_07950: tRNA-Pro [K14232]
- HYN69_07410: tRNA-Pro [K14232]
- HYN69_06600: tRNA-Ser [K14233]
- HYN69_07595: tRNA-Ser [K14233]
- HYN69_15425: tRNA-Ser [K14233]
- HYN69_06370: tRNA-Ser [K14233]
- HYN69_09835: tRNA-Thr [K14234]
- HYN69_04570: tRNA-Thr [K14234]
- HYN69_12270: tRNA-Thr [K14234]
- HYN69_01830: tRNA-Trp [K14235]
- HYN69_16425: tRNA-Val [K14237]
- HYN69_07640: tRNA-Val [K14237]
- HYN69_07635: tRNA-Val [K14237]
